Organism: Tripterygium wilfordii. Proteins placed by automatic annotation (unreviewed entries).

Member: gluconokinase (EC 2.7.1.12). Genes: HS088_TW15G00924 (A0A7J7CMW5)
  D-gluconate + ATP = 6-phospho-D-gluconate + ADP + H(+) [RHEA:19433]

Pathway: D-gluconate degradation (carbohydrate acid metabolism) in Tripterygium wilfordii.
